Organism: Lonicera japonica
Source: MapMan bin assignment (PLAZA 5.0)

Genes assigned to this bin (1):
- Lj2A1189G43

MapMan bin: Protein modification > phosphorylation > protein kinase (WEE)
Identifier: 18.4.19
Parent bin: Protein modification > phosphorylation
